Pathway: Other glycan degradation - Actinobacillus succinogenes
KEGG pathway asu00511
Organism: Actinobacillus succinogenes (Prokaryotes > Bacteria > other Gammaproteobacteria > Actinobacillus)
The steps and any description are KEGG's general ones. This genome's genes are matched to them by orthology.
Class: Metabolism > Glycan biosynthesis and metabolism

## Genes
Asuc_1398: glycoside hydrolase family 2 TIM barrel [K01190; EC 3.2.1.23]
Asuc_0859: glycoside hydrolase family 20 [K12373; EC 3.2.1.52]
